A KEGG organism pathway
Organism: Embiotoca jacksoni (black perch) (Eukaryotes > Animals > Fishes > other Teleostei)
Projected from a reference pathway through KEGG orthologs, so not all of it need apply to this organism.

Genes
- nradd (138194296): tumor necrosis factor receptor superfamily member 16 [K02583]
- ngfrb (138201974): tumor necrosis factor receptor superfamily member 16 [K02583]
- ngfra (138207811): tumor necrosis factor receptor superfamily member 16 [K02583]
- 138192639: membrane cofactor protein [K04007]
- chrna1 (138195111): nicotinic acetylcholine receptor alpha-1 [K04803]
- 138200879: nicotinic acetylcholine receptor alpha-1 [K04803]
- ncam3 (138194504): neural cell adhesion molecule [K06491]
- ncam1a (138196099): neural cell adhesion molecule [K06491]
- ncam1b (138197490): neural cell adhesion molecule [K06491]
- 138207034: neural cell adhesion molecule [K06491]
- nectin4a (138204040): poliovirus receptor-related 4 [K06593]
- nectin4b (138215812): poliovirus receptor-related 4 [K06593]

Name of this pathway: Virion - Ebolavirus, Lyssavirus and Morbillivirus - Embiotoca jacksoni (black perch)
KEGG pathway eja03265
Class: Genetic Information Processing > Information processing in viruses
